# Vesicle trafficking > ER export trafficking > Coat protein II (COPII) coatomer machinery > coat protein recruiting > small GTPase (Sar1)

Organism: Musa acuminata
Source: MapMan bin assignment (PLAZA 5.0)

Genes assigned to this bin (8):
Ma09_g21830, Ma02_g03700, Ma02_g04050, Ma11_g23690, Ma08_g06300, Ma11_g12740, Ma11_g04930, Ma08_g10290

Identifier: 22.1.1.2.1
Parent bin: Vesicle trafficking > ER export trafficking > Coat protein II (COPII) coatomer machinery > coat protein recruiting
